MapMan bin: Amino acid metabolism > degradation > lysine
Species: Vanilla planifolia
Database: MapMan bin assignment (PLAZA 5.0)
Identifier: 4.2.4
Parent bin: Amino acid metabolism > degradation
Child terms with annotated genes: Amino acid metabolism > degradation > lysine > bifunctional lysine ketoglutarate reductase and saccharopine dehydrogenase (1); Amino acid metabolism > degradation > lysine > piperideine-6-carboxylate dehydrogenase (2); Amino acid metabolism > degradation > lysine > D-2-hydroxyglutarate synthase (1); Amino acid metabolism > degradation > lysine > D-2-hydroxyglutarate dehydrogenase (2)

Amino acid metabolism > degradation > lysine > bifunctional lysine ketoglutarate reductase and saccharopine dehydrogenase (1):
- HPP92_009326

Amino acid metabolism > degradation > lysine > piperideine-6-carboxylate dehydrogenase (2):
HPP92_011368, HPP92_011367

Amino acid metabolism > degradation > lysine > D-2-hydroxyglutarate synthase (1):
HPP92_000630

Amino acid metabolism > degradation > lysine > D-2-hydroxyglutarate dehydrogenase (2):
- HPP92_017497
- HPP92_017514
